UDP-alpha-D-glucuronate biosynthesis in Altererythrobacter epoxidivorans

Class: Nucleotide-sugar biosynthesis. Proteins placed by automatic annotation (unreviewed entries).

Sub-pathway: UDP-alpha-D-glucuronate from UDP-alpha-D-glucose
Step 1 of 1: UDP-glucose 6-dehydrogenase (EC 1.1.1.22). Genes: AMC99_01986 (A0A0M5KYU5)
  UDP-alpha-D-glucose + 2 NAD(+) + H2O = UDP-alpha-D-glucuronate + 2 NADH + 3 H(+) [RHEA:23596]
